Organism: Diceros bicornis minor. Proteins placed by automatic annotation (unreviewed entries).

Sub-pathway: (N(omega)-L-arginino)succinate from L-aspartate and L-citrulline
Step 1 of 1: argininosuccinate synthase (EC 6.3.4.5). Genes: HPG69_008918 (A0A7J7EGF4)
  L-citrulline + L-aspartate + ATP = 2-(N(omega)-L-arginino)succinate + AMP + diphosphate + H(+) [RHEA:10932]

Sub-pathway: L-arginine and fumarate from (N(omega)-L-arginino)succinate
Step 1 of 1: argininosuccinate lyase (EC 4.3.2.1). Genes: HPG69_005138 (A0A7J7EG42)
  2-(N(omega)-L-arginino)succinate = fumarate + L-arginine [RHEA:24020]

Sub-pathway: L-ornithine and urea from L-arginine
Step 1 of 1: arginase (EC 3.5.3.1). Genes: HPG69_014407 (A0A7J7EWG4), HPG69_013183 (A0A7J7F4P4)
  L-arginine + H2O = urea + L-ornithine [RHEA:20569]

Pathway: urea cycle (nitrogen metabolism) in Diceros bicornis minor.
